Protein export - Herpetosiphon aurantiacus
KEGG pathway hau03060
Organism: Herpetosiphon aurantiacus (Prokaryotes > Bacteria > Chloroflexota > Herpetosiphon)
The steps and any description are KEGG's general ones. This genome's genes are matched to them by orthology.
Class: Genetic Information Processing > Folding, sorting and degradation

The protein export is the active transport of proteins from the cytoplasm to the exterior of the cell, or to the periplasmic compartment in Gram-negative bacteria. The sec dependent pathway is the general protein export system that transports newly synthesized proteins into or across the cell membrane. The translocation channel is formed from a conserved trimeric membrane protein complex, called the Sec61/SecY complex. The twin-arginine translocation (Tat) pathway is another protein transport system that transports folded proteins in bacteria, archaea, and chloroplasts. Many Tat systems comprise three functionally different membrane proteins, TatA, TatB, and TatC, but TatA and TatE seem to have overlapping functions, with TatA having by far the more important role.

Genes:
  Haur_4934: preprotein translocase, SecY subunit [K03076]
  Haur_0120: preprotein translocase, SecE subunit [K03073]
  Haur_4684: preprotein translocase, SecG subunit [K03075]
  Haur_3104: protein-export membrane protein SecD [K03072]
  Haur_3103: protein-export membrane protein SecF [K03074]
  Haur_0764: 60 kDa inner membrane insertion protein [K03217]
  Haur_3205: preprotein translocase, SecA subunit [K03070; EC 7.4.2.8]
  Haur_4622: signal recognition particle protein [K03106; EC 3.6.5.4]
  ffs (Haur_R0044): SRP RNA; RNA component of signal recognition particle [K01983]
  Haur_4162: signal recognition particle-docking protein FtsY [K03110]
  Haur_3879: arsenite-activated ATPase ArsA [K01551; EC 7.3.2.7, 7.3.-.-]
  Haur_3682: twin-arginine translocation protein, TatA/E family subunit [K03116]
  Haur_0753: twin-arginine translocation protein, TatB subunit [K03117]
  Haur_0754: Sec-independent protein translocase, TatC subunit [K03118]
  Haur_3025: signal peptidase I [K03100; EC 3.4.21.89]
  Haur_3026: signal peptidase I [K03100; EC 3.4.21.89]
  Haur_1135: lipoprotein signal peptidase [K03101; EC 3.4.23.36]
